CDP-diacylglycerol biosynthesis in Legionella brunensis

Class: Phospholipid metabolism. Proteins placed by automatic annotation (unreviewed entries).

Sub-pathway: CDP-diacylglycerol from sn-glycerol 3-phosphate
Step 3 of 3: phosphatidate cytidylyltransferase (EC 2.7.7.41). Genes: Lbru_2345 (A0A0W0S510)
  a 1,2-diacyl-sn-glycero-3-phosphate + CTP + H(+) = a CDP-1,2-diacyl-sn-glycerol + diphosphate [RHEA:16229]
